Organism: Clostridium liquoris. Proteins placed by automatic annotation (unreviewed entries).

Sub-pathway: 2-oxobutanoate from L-threonine
Step 1 of 1: threonine ammonia-lyase (EC 4.3.1.19). Genes: tdcB (CLLI_05910, A0A2T0B842)
  L-threonine = 2-oxobutanoate + NH4(+) [RHEA:22108]

Pathway: L-isoleucine biosynthesis (amino-acid biosynthesis) in Clostridium liquoris.
